A KEGG organism pathway
Organism: Rhinolophus hipposideros (lesser horseshoe bat) (Eukaryotes > Animals > Mammals > Chiroptera)
Projected from a reference pathway through KEGG orthologs, so not all of it need apply to this organism.
Only part of this genome's gene assignments is listed here.

Interactions and regulation (reference wiring, genes placed by orthology)
PTEN has lost its interaction with Phosphatidylinositol-3,4,5-trisphosphate.
EGFR activates PIK3CA group (PIK3CA, PIK3CD, PIK3CB, PIK3R1, PIK3R2, LOC308500685) and GRB2.
GRB2 activates SOS2/SOS1.
SOS2/SOS1 activates NRAS.
NRAS activates RAF1/ARAF.
RAF1/ARAF activates MAP2K2 by phosphorylation.
MAP2K2 activates MAPK1/MAPK3 by phosphorylation.
MAPK1/MAPK3 activates ELK1 by phosphorylation.
PIK3CA group is linked to PDPK1 and ILK via Phosphatidylinositol-3,4,5-trisphosphate.
ILK activates AKT2/AKT3/AKT1 by phosphorylation.
AKT2/AKT3/AKT1 inhibits CASP9, BAD and FOXO3 by phosphorylation.
PDPK1 activates AKT2/AKT3/AKT1 by phosphorylation.
The complex of AXIN1/AXIN2 + GSK3B + APC/APC2/LOC308495658 has lost its interaction with CTNNB1.
CTNNB1 activates TCF7.
TCF7 induces expression of MYC and CCND1.
TP53 has lost its interaction with GADD45G/GADD45B, BAX and BAK1.

Genes
PIK3CA (308489018): phosphatidylinositol-4,5-bisphosphate 3-kinase catalytic subunit alpha/beta/delta [K00922; EC 2.7.1.153]
PIK3CD (308501275): phosphatidylinositol-4,5-bisphosphate 3-kinase catalytic subunit alpha/beta/delta [K00922; EC 2.7.1.153]
PIK3CB (308507213): phosphatidylinositol-4,5-bisphosphate 3-kinase catalytic subunit alpha/beta/delta [K00922; EC 2.7.1.153]
PTEN (308508443): phosphatidylinositol-3,4,5-trisphosphate 3-phosphatase and dual-specificity protein phosphatase PTEN [K01110; EC 3.1.3.16, 3.1.3.48, 3.1.3.67]
LOC308495658 (308495658): adenomatosis polyposis coli protein [K02085]
APC (308499450): adenomatosis polyposis coli protein [K02085]
APC2 (308509189): adenomatosis polyposis coli protein [K02085]
CTNNB1 (308507738): catenin beta 1 [K02105]
AXIN1 (308493927): axin 1 [K02157]
BAD (308504277): Bcl-2-antagonist of cell death [K02158]
BAX (308489750): apoptosis regulator BAX [K02159]
TCF7 (308491467): transcription factor 7 [K02620]
PIK3R1 (308499960): phosphoinositide-3-kinase regulatory subunit alpha/beta/delta [K02649]
LOC308500685 (308500685): phosphoinositide-3-kinase regulatory subunit alpha/beta/delta [K02649]
PIK3R2 (308509166): phosphoinositide-3-kinase regulatory subunit alpha/beta/delta [K02649]
GSK3B (308504421): glycogen synthase kinase 3 beta [K03083; EC 2.7.11.26]
SOS2 (308498430): son of sevenless [K03099]
SOS1 (308505887): son of sevenless [K03099]
EGFR (308510177): epidermal growth factor receptor [K04361; EC 2.7.10.1]
GRB2 (308489056): growth factor receptor-bound protein 2 [K04364]
RAF1 (308507257): RAF proto-oncogene serine/threonine-protein kinase [K04366; EC 2.7.11.1]
MAP2K2 (308508648): mitogen-activated protein kinase kinase 2 [K04369; EC 2.7.12.2]
MAPK1 (308492400): mitogen-activated protein kinase 1/3 [K04371; EC 2.7.11.24]
MAPK3 (308493891): mitogen-activated protein kinase 1/3 [K04371; EC 2.7.11.24]
ELK1 (308494664): ETS domain-containing protein Elk-1 [K04375]
MYC (308506816): Myc proto-oncogene protein [K04377]
AXIN2 (308488437): axin 2 [K04385]
CASP9 (308501295): caspase 9 [K04399; EC 3.4.22.62]
GADD45G (308505173): growth arrest and DNA-damage-inducible protein [K04402]
GADD45B (308509213): growth arrest and DNA-damage-inducible protein [K04402]
TP53 (308489091): tumor protein p53 [K04451]
AKT2 (308490466): RAC serine/threonine-protein kinase [K04456; EC 2.7.11.1]
AKT3 (308493304): RAC serine/threonine-protein kinase [K04456; EC 2.7.11.1]
AKT1 (308497689): RAC serine/threonine-protein kinase [K04456; EC 2.7.11.1]
CCND1 (308504223): G1/S-specific cyclin-D1 [K04503]
CTNNA1 (308491684): catenin alpha [K05691]
CTNNA2 (308505828): catenin alpha [K05691]
CTNNA3 (308508510): catenin alpha [K05691]
ILK (308503670): integrin-linked kinase [K06272; EC 2.7.11.1]
PDPK1 (308493415): 3-phosphoinositide dependent protein kinase-1 [K06276; EC 2.7.11.1]
NRAS (308487838): GTPase NRas [K07828]
ARAF (308494660): A-Raf proto-oncogene serine/threonine-protein kinase [K08845; EC 2.7.11.1]
FOXO3 (308496287): forkhead box protein O3 [K09408]
BAK1 (308496178): Bcl-2 homologous antagonist/killer [K14021]

This pathway is Endometrial cancer - Rhinolophus hipposideros (lesser horseshoe bat).
KEGG pathway rhii05213
Class: Human Diseases > Cancer: specific types
